AMP biosynthesis via salvage pathway in Flagellimonas olearia

Class: Purine metabolism. Proteins placed by automatic annotation (unreviewed entries).

Sub-pathway: AMP from ADP
Step 1 of 1: adenylate kinase (EC 2.7.4.3). Genes: adk (DN53_07600, A0A444VP46)
  AMP + ATP = 2 ADP [RHEA:12973]

Sub-pathway: AMP from adenine
Step 1 of 1: adenine phosphoribosyltransferase (EC 2.4.2.7). Genes: apt (DN53_03920, A0A444VRD2)
  AMP + diphosphate = 5-phospho-alpha-D-ribose 1-diphosphate + adenine [RHEA:16609]
